Pathway: Ascorbate and aldarate metabolism - Diaphorobacter limosus
KEGG pathway dls00053
Organism: Diaphorobacter limosus (Prokaryotes > Bacteria > Betaproteobacteria > Diaphorobacter)
Derived from the reference map by orthology, which does not show that the pathway is active here.
Class: Metabolism > Carbohydrate metabolism

UDP-GlcA/GalA biosynthesis, UDP-Glc => UDP-GlcA => UDP-GalA (module M00999, complete in this genome):
(1) UDP-glucose => UDP-glucuronate. UDP-glucose + H2O + 2 NAD+ <=> UDP-glucuronate + 2 NADH + 2 H+ (R00286, EC 1.1.1.22). Catalysed by UDPglucose 6-dehydrogenase: P4826_15960, P4826_16235.
(2) UDP-glucuronate <=> UDP-D-galacturonate (R01385, EC 5.1.3.6). Catalysed by UDP-glucuronate 4-epimerase: P4826_15955, P4826_16240.

Further reactions:
  L-Gulonate <=> L-Gulono-1,4-lactone. L-Gulono-1,4-lactone + H2O <=> L-Gulonate (R02933, EC 3.1.1.17). Catalysed by gluconolactonase: P4826_11550.
  D-Glucuronolactone <=> D-Glucarate. D-Glucuronolactone + NAD+ + 2 H2O <=> D-Glucarate + NADH + H+ (R02957, EC 1.2.1.3). Catalysed by aldehyde dehydrogenase (NAD+): P4826_05330.
  2,5-Dioxopentanoate <=> 2-Oxoglutarate. 2,5-Dioxopentanoate + NADP+ + H2O <=> 2-Oxoglutarate + NADPH + H+ (R00264, EC 1.2.1.3). Catalysed by aldehyde dehydrogenase (NAD+): P4826_05330.

Modules complete in this genome:
  UDP-GlcA/GalA biosynthesis, UDP-Glc => UDP-GlcA => UDP-GalA (M00999)
